Glyoxylate cycle in Sinorhizobium alkalisoli

Class: Carbohydrate metabolism. Proteins placed by automatic annotation (unreviewed entries).

Sub-pathway: (S)-malate from isocitrate
Step 2 of 2: malate synthase (EC 2.3.3.9). Genes: glcB (A8M32_13725, A0A1E3VBU6)
  glyoxylate + acetyl-CoA + H2O = (S)-malate + CoA + H(+) [RHEA:18181]
